L-arginine degradation via AST pathway in Marisediminitalea aggregata

Class: Amino-acid degradation. Proteins placed by automatic annotation (unreviewed entries).

Sub-pathway: L-glutamate and succinate from L-arginine
Step 2 of 5: N-succinylarginine dihydrolase (EC 3.5.3.23). Genes: astB (SAMN05216361_3811, A0A1M5QAV6)
  N(2)-succinyl-L-arginine + 2 H2O + 2 H(+) = N(2)-succinyl-L-ornithine + 2 NH4(+) + CO2 [RHEA:19533]
Step 4 of 5: succinylglutamate-semialdehyde dehydrogenase (EC 1.2.1.71). Genes: astD (SAMN05216361_3348, A0A1M5NTE6)
  N-succinyl-L-glutamate 5-semialdehyde + NAD(+) + H2O = N-succinyl-L-glutamate + NADH + 2 H(+) [RHEA:10812]
Step 5 of 5: succinylglutamate desuccinylase (EC 3.5.1.96). Genes: astE (SAMN05216361_4015, A0A1M5R281)
  N-succinyl-L-glutamate + H2O = L-glutamate + succinate [RHEA:15169]
